Arginine and proline metabolism in Isoptericola variabilis JZ7
Subsystem of EMBL GEMs Isoptericola variabilis JZ7, a genome-scale metabolic model of Isoptericola variabilis JZ7. It holds 24 reactions and 19 genes.
The model file names no subsystems; reactions are grouped by the subsystem or pathway that their identifiers have in BiGG, VMH, KEGG or MetaCyc, so a group may be only a fragment of its pathway.

1. 4-aminobutyrate transaminase, EC 2.6.1.19
   4-Aminobutanoate + 2-Oxoglutarate -> L-Glutamate + Succinic semialdehyde  (cytosol)
   Genes: WP_069984894.1

2. N-acetylglutamate synthase, EC 2.3.1.1
   Acetyl-CoA + L-Glutamate -> N-Acetyl-L-glutamate + CoA + H+  (cytosol)
   Genes: WP_069982841.1 or WP_084817941.1

3. Acetylglutamate kinase, EC 2.7.2.8
   N-Acetyl-L-glutamate + ATP -> N-Acetyl-L-glutamyl 5-phosphate + ADP  (cytosol)
   Genes: WP_069982849.1

4. N-acetyl-g-glutamyl-phosphate reductase, EC 1.2.1.38
   N-Acetyl-L-glutamate 5-semialdehyde + NADP+ + Phosphate <-> N-Acetyl-L-glutamyl 5-phosphate + H+ + NADPH  (cytosol)
   Genes: WP_069982840.1

5. Acetylornithine transaminase, EC 2.6.1.11
   N2-Acetyl-L-ornithine + 2-Oxoglutarate <-> N-Acetyl-L-glutamate 5-semialdehyde + L-Glutamate  (cytosol)
   Genes: WP_084817891.1

6. N-acetylornithine deacetylase
   N-Acetyl-L-glutamate 5-semialdehyde + H2O -> Acetate + L-Glutamate 5-semialdehyde  (cytosol)
   Genes: WP_084818161.1

7. L-glutamate 5-semialdehyde dehydratase (spontaneous)
   L-Glutamate 5-semialdehyde -> 1-Pyrroline-5-carboxylate + H+ + H2O  (cytosol)
   Genes: none (spontaneous)

8. 1-pyrroline-5-carboxylate dehydrogenase, EC 1.5.1.12
   1-Pyrroline-5-carboxylate + 2 H2O + NAD+ -> L-Glutamate + H+ + NADH  (cytosol)
   Genes: WP_084818051.1

9. Glutamate 5-kinase, EC 2.7.2.11
   ATP + L-Glutamate -> ADP + L-Glutamate 5-phosphate  (cytosol)
   Genes: WP_069983177.1

10. Glutamate-5-semialdehyde dehydrogenase, EC 1.2.1.41
   L-Glutamate 5-phosphate + H+ + NADPH -> L-Glutamate 5-semialdehyde + NADP+ + Phosphate  (cytosol)
   Genes: WP_069984571.1

11. Glutamate 5 semialdehyde dehydrogenase, EC 1.2.1.41
   L-Glutamate 5-phosphate + H+ + NADH -> L-Glutamate 5-semialdehyde + NAD+ + Phosphate  (cytosol)
   Genes: WP_069984571.1

12. Pyrroline-5-carboxylate reductase, EC 1.5.1.2
   1-Pyrroline-5-carboxylate + 2 H+ + NADPH -> NADP+ + L-Proline  (cytosol)
   Genes: WP_069984867.1

13. Proline dehydrogenase, EC 1.5.99.8
   FAD + L-Proline -> 1-Pyrroline-5-carboxylate + FADH2 + H+  (cytosol)
   Genes: WP_084818051.1

14. Pyrroline-5-carboxylate reductase(nadh), EC 1.5.99.8
   1-Pyrroline-5-carboxylate + 2 H+ + NADH -> NAD+ + L-Proline  (cytosol)
   Genes: WP_069984867.1

15. Succinate-semialdehyde dehydrogenase (NAD), EC 1.2.1.24
   H2O + NAD+ + Succinic semialdehyde -> 2 H+ + NADH + Succinate  (cytosol)
   Genes: WP_069984284.1

16. Succinate-semialdehyde dehydrogenase (NADP), EC 1.2.1.79
   H2O + NADP+ + Succinic semialdehyde -> 2 H+ + NADPH + Succinate  (cytosol)
   Genes: WP_069984208.1 or WP_069984284.1

17. Acetylornithine deacetylase, EC 3.5.1.16
   N2-Acetyl-L-ornithine + H2O -> Acetate + Ornithine  (cytosol)
   Genes: WP_084818161.1

18. Ornithine carbamoyltransferase, EC 2.1.3.3
   Carbamoyl phosphate + Ornithine <-> L-Citrulline + H+ + Phosphate  (cytosol)
   Genes: WP_069982842.1

19. Argininosuccinate synthase, EC 6.3.4.5
   L-Aspartate + ATP + L-Citrulline -> AMP + N(omega)-(L-Arginino)succinate + H+ + Diphosphate  (cytosol)
   Genes: WP_069982844.1

20. Argininosuccinate lyase, EC 4.3.2.1
   N(omega)-(L-Arginino)succinate <-> L-Arginine + Fumarate  (cytosol)
   Genes: WP_084817892.1

21. Arginine decarboxylase, EC 4.1.1.19
   L-Arginine + H+ -> Agmatine + CO2  (cytosol)
   Genes: WP_069982572.1 or WP_069982887.1

22. Ornithine Decarboxylase, EC 4.1.1.17
   H+ + Ornithine -> CO2 + Putrescine  (cytosol)
   Genes: WP_069982887.1

23. Putrescine Transaminase, EC 2.6.1.82
   2-Oxoglutarate + Putrescine -> 4-Aminobutanal + L-Glutamate  (cytosol)

24. Carbamoyl-phosphate synthase (glutamine-hydrolysing), EC 6.3.5.5
   2 ATP + L-Glutamine + H2O + Bicarbonate -> 2 ADP + Carbamoyl phosphate + L-Glutamate + 2 H+ + Phosphate  (cytosol)
   Genes: WP_069983860.1

Genes: WP_069984894.1, WP_069982849.1, WP_069982841.1, WP_084817941.1, WP_084818161.1, WP_084817891.1, WP_069982840.1, WP_069982572.1, WP_069982887.1, WP_084817892.1, WP_069982844.1, WP_069983860.1, WP_069984571.1, WP_069983177.1, WP_069982842.1, WP_084818051.1, WP_069984867.1, WP_069984284.1, WP_069984208.1